Pathway: Atrazine degradation - Fusarium pseudograminearum
KEGG pathway fpu00791
Organism: Fusarium pseudograminearum (Eukaryotes > Fungi > Ascomycetes > Sordariomycetes)
Genes are placed on KEGG's reference pathway by orthology. The organism may not use every step.
Class: Metabolism > Xenobiotics biodegradation and metabolism

[Reactions]
  Cyanamide => Urea. Urea <=> Cyanamide + H2O (R00778, EC 4.2.1.69). Catalysed by cyanamide hydratase: FPSE_02885.
  Urea => CO2. Urea + H2O <=> CO2 + 2 Ammonia (R00131, EC 3.5.1.5). Catalysed by urease: FPSE_00700, FPSE_01259.
  Urea => Urea-1-carboxylate. ATP + Urea + HCO3- <=> ADP + Orthophosphate + Urea-1-carboxylate (R00774, EC 6.3.4.6). Catalysed by urea carboxylase / allophanate hydrolase: FPSE_01375.
  Urea-1-carboxylate => CO2. Urea-1-carboxylate + H2O <=> 2 CO2 + 2 Ammonia (R00005, EC 3.5.1.54). Catalysed by urea carboxylase / allophanate hydrolase: FPSE_01375.
  Urea => HCO3-. Urea + 2 H2O <=> HCO3- + 2 Ammonia (R13420, EC 3.5.1.5). Catalysed by urease: FPSE_00700, FPSE_01259.
